One subsystem of 53378.3 (emmamglass/ProbioticsAndWomensHealth), a genome-scale metabolic model of Mycobacterium paraffinicum: 7 reactions and 13 genes.
The model file names no subsystems; reactions are grouped by the subsystem or pathway that their identifiers have in BiGG, VMH, KEGG or MetaCyc, so a group may be only a fragment of its pathway.
The model names genes by KEGG entries, such as fri:FraEuI1c_3748. These are probably homologs, not this organism's own genes.

reaction | equation | compartment | EC | gene rule | PMID
5-fluoromuconolactone lactonohydrolase | 5-Fluoromuconolactone + H2O <=> F- + 2 H+ + Maleylacetate | cytosol | 3.1.1.45 | fri:FraEuI1c_3748 or mav:MAV_3654 or mfa:Mfla_2602 or kal:KALB_5842 or mchi:AN480_06515 or tpx:Turpa_0281 or dpg:DESPIGER_0862 or mit:OCO_24360 | -
4-fluoromuconolactone lactonohydrolase | 4-Fluoromuconolactone + H2O <=> 2 H+ + F- + Maleylacetate | cytosol | 3.1.1.45 | fri:FraEuI1c_3748 or mav:MAV_3654 or mfa:Mfla_2602 or kal:KALB_5842 or mchi:AN480_06515 or tpx:Turpa_0281 or dpg:DESPIGER_0862 or mit:OCO_24360 | -
4-fluorobenzoate,NADH:oxygen oxidoreductase (1,2-hydroxylating) | 4-Fluorobenzoate + NADH + O2 + H+ <=> 4-Fluorocyclohexadiene-cis,cis-1,2-diol-1-carboxylate + NAD | cytosol | 1.14.12.10 | phs:C2L64_45055 or rhb:NY08_2277 or sen:SACE_4377 or bge:BC1002_5951 or bbx:BBS798_3915 | -
2-fluorobenzoate,NADH:oxygen oxidoreductase (1,2-hydroxylating) | 2-Fluorobenzoate + NADH + O2 + H+ <=> 2-Fluorocyclohexadiene-cis,cis-1,2-diol-1-carboxylate + NAD | cytosol | 1.14.12.10 | phs:C2L64_45055 or rhb:NY08_2277 or sen:SACE_4377 or bge:BC1002_5951 or bbx:BBS798_3915 | -
3-fluorobenzoate,NADH:oxygen oxidoreductase (1,2-hydroxylating) | 3-Fluorobenzoate + NADH + O2 + H+ <=> 3-Fluorocyclohexadiene-cis,cis-1,2-diol-1-carboxylate + NAD | cytosol | 1.14.12.10 | phs:C2L64_45055 or rhb:NY08_2277 or sen:SACE_4377 or bge:BC1002_5951 or bbx:BBS798_3915 | -
2-fluorobenzoate,NADH:oxygen oxidoreductase (1,2-hydroxylating) | NADH + O2 + H+ + 2-Fluorobenzoate <=> 6-Fluorocyclohexadiene-cis,cis-1,2-diol-1-carboxylate + NAD | cytosol | 1.14.12.10 | phs:C2L64_45055 or rhb:NY08_2277 or sen:SACE_4377 or bge:BC1002_5951 or bbx:BBS798_3915 | -
3-fluorobenzoate,NADH:oxygen oxidoreductase (1,2-hydroxylating) | NADH + O2 + H+ + 3-Fluorobenzoate <=> 5-Fluorocyclohexadiene-cis,cis-1,2-diol-1-carboxylate + NAD | cytosol | 1.14.12.10 | phs:C2L64_45055 or rhb:NY08_2277 or sen:SACE_4377 or bge:BC1002_5951 or bbx:BBS798_3915 | -

Genes: fri:FraEuI1c_3748, mav:MAV_3654, mfa:Mfla_2602, kal:KALB_5842, mchi:AN480_06515, tpx:Turpa_0281, dpg:DESPIGER_0862, mit:OCO_24360, phs:C2L64_45055, rhb:NY08_2277, sen:SACE_4377, bge:BC1002_5951, bbx:BBS798_3915

Subsystem: Fluorobenzoate degradation